Transport in Sporosarcina sp. (part 1 of 2)
Subsystem of Sporosarcina_sp__MAG_02__testmultiplegenomes_RAST_fbamodel_SEED_model (TheMEMOLab/SalmonMicrobialGenomeAtlas_SMGA), a genome-scale metabolic model of Sporosarcina sp.. It holds 155 reactions and 133 genes.
The model file names no subsystems; reactions are grouped by the subsystem or pathway that their identifiers have in BiGG, VMH, KEGG or MetaCyc, so a group may be only a fragment of its pathway.

- H+ [extracellular_0] + Fumarate [extracellular_0] ⇌ H+ [cytosol_0] + Fumarate [cytosol_0]. Transport of dicarboxylates extracellular (EC 2.A.56.-.-), encoded by Sporosarcina_sp._MAG_02__testmultiplegenomes.RAST.CDS.1866 or Sporosarcina_sp._MAG_02__testmultiplegenomes.RAST.CDS.1521 or Sporosarcina_sp._MAG_02__testmultiplegenomes.RAST.CDS.1865.
- H+ [extracellular_0] + Nitrite [extracellular_0] ⇌ H+ [cytosol_0] + Nitrite [cytosol_0]. nitrite transport in via proton symport reversible, encoded by Sporosarcina_sp._MAG_02__testmultiplegenomes.RAST.CDS.1758 or Sporosarcina_sp._MAG_02__testmultiplegenomes.RAST.CDS.1727.
- 2 H+ [cytosol_0] + H2 [cytosol_0] + Ubiquinone-8 [cytosol_0] → 2 H+ [extracellular_0] + Ubiquinol-8 [cytosol_0]. hydrogenase (ubiquinone-8: 2 protons) (periplasm) (EC 1.18.99.1), encoded by Sporosarcina_sp._MAG_02__testmultiplegenomes.RAST.CDS.1654 or Sporosarcina_sp._MAG_02__testmultiplegenomes.RAST.CDS.2014 or Sporosarcina_sp._MAG_02__testmultiplegenomes.RAST.CDS.186.
- H2O [cytosol_0] + ATP [cytosol_0] + Phosphate [extracellular_0] → ADP [cytosol_0] + 2 Phosphate [cytosol_0] + H+ [cytosol_0]. phosphate transporting ATPase (EC 3.6.3.27, 3.A.1.7.-, 7.3.2.1), encoded by (Sporosarcina_sp._MAG_02__testmultiplegenomes.RAST.CDS.1548 or Sporosarcina_sp._MAG_02__testmultiplegenomes.RAST.CDS.2384) or Sporosarcina_sp._MAG_02__testmultiplegenomes.RAST.CDS.2383 or (Sporosarcina_sp._MAG_02__testmultiplegenomes.RAST.CDS.2381 or Sporosarcina_sp._MAG_02__testmultiplegenomes.RAST.CDS.2380) or (Sporosarcina_sp._MAG_02__testmultiplegenomes.RAST.CDS.3014 or Sporosarcina_sp._MAG_02__testmultiplegenomes.RAST.CDS.1318 or Sporosarcina_sp._MAG_02__testmultiplegenomes.RAST.CDS.966 or Sporosarcina_sp._MAG_02__testmultiplegenomes.RAST.CDS.805 or Sporosarcina_sp._MAG_02__testmultiplegenomes.RAST.CDS.584) or Sporosarcina_sp._MAG_02__testmultiplegenomes.RAST.CDS.2382.
- H+ [extracellular_0] + L-Lactate [extracellular_0] ⇌ H+ [cytosol_0] + L-Lactate [cytosol_0]. L-lactate reversible transport via proton symport, encoded by Sporosarcina_sp._MAG_02__testmultiplegenomes.RAST.CDS.12.
- Phosphate [cytosol_0] + H+ [cytosol_0] → Phosphate [extracellular_0] + H+ [extracellular_0]. Inorganic phosphate transporter (EC 2.A.20.-.-), encoded by Sporosarcina_sp._MAG_02__testmultiplegenomes.RAST.CDS.537.
- D-Glucose [extracellular_0] + Phosphoenolpyruvate [cytosol_0] → Pyruvate [cytosol_0] + D-glucose-6-phosphate [cytosol_0]. D glucose transport via PEP Pyr PTS, encoded by Sporosarcina_sp._MAG_02__testmultiplegenomes.RAST.CDS.138.
- Phosphoenolpyruvate [cytosol_0] + Salicin [extracellular_0] ⇌ Pyruvate [cytosol_0] + Salicin-6P [cytosol_0]. salicin transport via PEP:Pyr PTS, encoded by Sporosarcina_sp._MAG_02__testmultiplegenomes.RAST.CDS.138.
- Phosphoenolpyruvate [cytosol_0] + GLUM [extracellular_0] ⇌ Pyruvate [cytosol_0] + D-Glucosamine phosphate [cytosol_0]. D-glucosamine transport via PEP:Pyr PTS, encoded by Sporosarcina_sp._MAG_02__testmultiplegenomes.RAST.CDS.138.
- Phosphoenolpyruvate [cytosol_0] + D-Fructose [extracellular_0] ⇌ Pyruvate [cytosol_0] + D-fructose-1-phosphate [cytosol_0]. D-fructose transport via PEP:Pyr PTS, encoded by Sporosarcina_sp._MAG_02__testmultiplegenomes.RAST.CDS.138.
- Phosphoenolpyruvate [cytosol_0] + D-Mannitol [extracellular_0] ⇌ Pyruvate [cytosol_0] + D-mannitol-1-phosphate [cytosol_0]. mannitol transport via PEP:Pyr PTS, encoded by Sporosarcina_sp._MAG_02__testmultiplegenomes.RAST.CDS.138.
- Phosphoenolpyruvate [cytosol_0] + Maltose [extracellular_0] ⇌ Pyruvate [cytosol_0] + maltose-6-phosphate [cytosol_0]. maltose transport via PEP:Pyr PTS, encoded by Sporosarcina_sp._MAG_02__testmultiplegenomes.RAST.CDS.138.
- Phosphoenolpyruvate [cytosol_0] + Sucrose [extracellular_0] ⇌ Pyruvate [cytosol_0] + 6-Phosphosucrose [cytosol_0]. sucrose transport via PEP:Pyr PTS, encoded by Sporosarcina_sp._MAG_02__testmultiplegenomes.RAST.CDS.138.
- Phosphoenolpyruvate [cytosol_0] + Dulcose [extracellular_0] ⇌ Pyruvate [cytosol_0] + Galactitol 1-phosphate [cytosol_0]. Galactitol transport via PEP:Pyr PTS, encoded by Sporosarcina_sp._MAG_02__testmultiplegenomes.RAST.CDS.138.
- Phosphoenolpyruvate [cytosol_0] + N-Acetyl-D-glucosamine [extracellular_0] ⇌ Pyruvate [cytosol_0] + N-Acetyl-D-glucosamine 6-phosphate [cytosol_0]. N-Acetyl-D-glucosamine transport via PEP:Pyr PTS, encoded by Sporosarcina_sp._MAG_02__testmultiplegenomes.RAST.CDS.138.
- Phosphoenolpyruvate [cytosol_0] + Ursin [extracellular_0] ⇌ Pyruvate [cytosol_0] + Arbutin-6P [cytosol_0]. arbutin transport via PEP:Pyr PTS, encoded by Sporosarcina_sp._MAG_02__testmultiplegenomes.RAST.CDS.138.
- Phosphoenolpyruvate [cytosol_0] + Sorbitol [extracellular_0] ⇌ Pyruvate [cytosol_0] + Sorbitol 6-phosphate [cytosol_0]. D-sorbitol transport via PEP:Pyr PTS (periplasm), encoded by Sporosarcina_sp._MAG_02__testmultiplegenomes.RAST.CDS.138.
- Phosphoenolpyruvate [cytosol_0] + D-Mannose [extracellular_0] ⇌ Pyruvate [cytosol_0] + D-mannose-6-phosphate [cytosol_0]. D-mannose transport via PEP:Pyr PTS, encoded by Sporosarcina_sp._MAG_02__testmultiplegenomes.RAST.CDS.138.
- Phosphoenolpyruvate [cytosol_0] + TRHL [extracellular_0] ⇌ Pyruvate [cytosol_0] + Trehalose 6-phosphate [cytosol_0]. trehalose transport via PEP:Pyr PTS, encoded by Sporosarcina_sp._MAG_02__testmultiplegenomes.RAST.CDS.138.
- H+ [extracellular_0] + Nitrate [extracellular_0] → H+ [cytosol_0] + Nitrate [cytosol_0]. nitrate transport in via proton symport, encoded by Sporosarcina_sp._MAG_02__testmultiplegenomes.RAST.CDS.1758 or Sporosarcina_sp._MAG_02__testmultiplegenomes.RAST.CDS.1727.
- 2 H+ [cytosol_0] + Nitrate [cytosol_0] + Menaquinol 8 [cytosol_0] → H2O [cytosol_0] + 2 H+ [extracellular_0] + Nitrite [cytosol_0] + Menaquinone 8 [cytosol_0]. Nitrate reductase (Menaquinol-8) (periplasm), encoded by Sporosarcina_sp._MAG_02__testmultiplegenomes.RAST.CDS.1753 and (Sporosarcina_sp._MAG_02__testmultiplegenomes.RAST.CDS.482 or Sporosarcina_sp._MAG_02__testmultiplegenomes.RAST.CDS.2765) and Sporosarcina_sp._MAG_02__testmultiplegenomes.RAST.CDS.1752 and (Sporosarcina_sp._MAG_02__testmultiplegenomes.RAST.CDS.2763 or Sporosarcina_sp._MAG_02__testmultiplegenomes.RAST.CDS.2764 or Sporosarcina_sp._MAG_02__testmultiplegenomes.RAST.CDS.440).
- 2 H+ [cytosol_0] + Nitrate [cytosol_0] + Ubiquinol-8 [cytosol_0] → H2O [cytosol_0] + 2 H+ [extracellular_0] + Nitrite [cytosol_0] + Ubiquinone-8 [cytosol_0]. Nitrate reductase (Ubiquinol-8) (periplasm) (EC 1.7.99.4), encoded by (Sporosarcina_sp._MAG_02__testmultiplegenomes.RAST.CDS.482 or Sporosarcina_sp._MAG_02__testmultiplegenomes.RAST.CDS.2765) and Sporosarcina_sp._MAG_02__testmultiplegenomes.RAST.CDS.1753 and (Sporosarcina_sp._MAG_02__testmultiplegenomes.RAST.CDS.440 or Sporosarcina_sp._MAG_02__testmultiplegenomes.RAST.CDS.2763 or Sporosarcina_sp._MAG_02__testmultiplegenomes.RAST.CDS.2764) and Sporosarcina_sp._MAG_02__testmultiplegenomes.RAST.CDS.1752.
- 3 H+ [extracellular_0] + Nitrate [cytosol_0] + Cytochrome-C-red [cytosol_0] → H2O [cytosol_0] + Nitrite [cytosol_0] + Cytochrome-C-ox [cytosol_0]. Nitrate reductase cytochrome-c type (2 protons translocated), encoded by (Sporosarcina_sp._MAG_02__testmultiplegenomes.RAST.CDS.2764 or Sporosarcina_sp._MAG_02__testmultiplegenomes.RAST.CDS.2763 or Sporosarcina_sp._MAG_02__testmultiplegenomes.RAST.CDS.440) or Sporosarcina_sp._MAG_02__testmultiplegenomes.RAST.CDS.1752 or Sporosarcina_sp._MAG_02__testmultiplegenomes.RAST.CDS.1753 or (Sporosarcina_sp._MAG_02__testmultiplegenomes.RAST.CDS.482 or Sporosarcina_sp._MAG_02__testmultiplegenomes.RAST.CDS.2765).
- 2 Cytochrome-C-ox [cytosol_0] + Menaquinol 8 [cytosol_0] → 2 Cytochrome-C-red [cytosol_0] + Menaquinone 8 [cytosol_0] + 2 H+ [extracellular_0]. cytochrome-c reductase (menaquinol: 2 protons), encoded by unknown gene.
- 6 H+ [cytosol_0] + 0.5 O2 [cytosol_0] + Cytochrome-C-red [cytosol_0] → Cytochrome-C-ox [cytosol_0] + 4 H+ [extracellular_0] + H2O [cytosol_0]. cytochrome-c oxidase (2 protons translocated), encoded by unknown gene.
- Phosphate [extracellular_0] + 3 Na+ [extracellular_0] → Phosphate [cytosol_0] + 3 Na+ [cytosol_0]. phosphate transport inout via three Na plus symporter (EC 2.A.58.-.-), encoded by Sporosarcina_sp._MAG_02__testmultiplegenomes.RAST.CDS.437.
- Sulfate [extracellular_0] + H+ [extracellular_0] ⇌ Sulfate [cytosol_0] + H+ [cytosol_0]. sulfate transport in via proton symport (EC 2.A.53.-.-), encoded by Sporosarcina_sp._MAG_02__testmultiplegenomes.RAST.CDS.991 or Sporosarcina_sp._MAG_02__testmultiplegenomes.RAST.CDS.2061.
- O2 [extracellular_0] → O2 [cytosol_0]. O2 transport via diffusion, encoded by unknown gene.
- CO2 [extracellular_0] ⇌ CO2 [cytosol_0]. CO2 transporter via diffusion, encoded by unknown gene.
- Methane [extracellular_0] ⇌ Methane [cytosol_0]. Methane Transport, encoded by unknown gene.
- 2 H+ [cytosol_0] + Na+ [extracellular_0] ⇌ 2 H+ [extracellular_0] + Na+ [cytosol_0]. Proton sodium antiport, encoded by Sporosarcina_sp._MAG_02__testmultiplegenomes.RAST.CDS.2475 or (Sporosarcina_sp._MAG_02__testmultiplegenomes.RAST.CDS.14 or Sporosarcina_sp._MAG_02__testmultiplegenomes.RAST.CDS.2272) or (Sporosarcina_sp._MAG_02__testmultiplegenomes.RAST.CDS.874 and Sporosarcina_sp._MAG_02__testmultiplegenomes.RAST.CDS.913) or Sporosarcina_sp._MAG_02__testmultiplegenomes.RAST.CDS.874 or (Sporosarcina_sp._MAG_02__testmultiplegenomes.RAST.CDS.832 or Sporosarcina_sp._MAG_02__testmultiplegenomes.RAST.CDS.2615) or (Sporosarcina_sp._MAG_02__testmultiplegenomes.RAST.CDS.1161 or Sporosarcina_sp._MAG_02__testmultiplegenomes.RAST.CDS.140 or Sporosarcina_sp._MAG_02__testmultiplegenomes.RAST.CDS.909) or Sporosarcina_sp._MAG_02__testmultiplegenomes.RAST.CDS.2028.
- H2 [cytosol_0] ⇌ H2 [extracellular_0]. hydrogen transport via diffusion (extracellular to periplasm), encoded by unknown gene.
- H2O [extracellular_0] ⇌ H2O [cytosol_0]. H2Ot5, encoded by unknown gene.
- Succinate [extracellular_0] + H+ [extracellular_0] ⇌ Succinate [cytosol_0] + H+ [cytosol_0]. Transport of succinate extracellular (EC 2.A.56.-.-), encoded by Sporosarcina_sp._MAG_02__testmultiplegenomes.RAST.CDS.1866 or Sporosarcina_sp._MAG_02__testmultiplegenomes.RAST.CDS.1865 or Sporosarcina_sp._MAG_02__testmultiplegenomes.RAST.CDS.1521.
- H2O [cytosol_0] + ATP [cytosol_0] + L-methionine R-oxide [extracellular_0] → ADP [cytosol_0] + Phosphate [cytosol_0] + H+ [cytosol_0] + L-methionine R-oxide [cytosol_0]. L-methionine R-oxide transport via ABC system, encoded by (Sporosarcina_sp._MAG_02__testmultiplegenomes.RAST.CDS.1831 or Sporosarcina_sp._MAG_02__testmultiplegenomes.RAST.CDS.2908) and (Sporosarcina_sp._MAG_02__testmultiplegenomes.RAST.CDS.2909 or Sporosarcina_sp._MAG_02__testmultiplegenomes.RAST.CDS.573 or Sporosarcina_sp._MAG_02__testmultiplegenomes.RAST.CDS.1832).
- H2O [cytosol_0] + ATP [cytosol_0] + Pb [cytosol_0] → ADP [cytosol_0] + Phosphate [cytosol_0] + H+ [cytosol_0] + Pb [extracellular_0]. Lead (Pb+2) ABC transporter, encoded by Sporosarcina_sp._MAG_02__testmultiplegenomes.RAST.CDS.1674 or Sporosarcina_sp._MAG_02__testmultiplegenomes.RAST.CDS.877 or Sporosarcina_sp._MAG_02__testmultiplegenomes.RAST.CDS.51.
- H+ [extracellular_0] + ARSENOBETAINE [extracellular_0] ⇌ H+ [cytosol_0] + ARSENOBETAINE [cytosol_0]. arsenobetaine transport in via proton symport, encoded by Sporosarcina_sp._MAG_02__testmultiplegenomes.RAST.CDS.3015 or Sporosarcina_sp._MAG_02__testmultiplegenomes.RAST.CDS.899 or Sporosarcina_sp._MAG_02__testmultiplegenomes.RAST.CDS.2550.
- H2O [cytosol_0] + ATP [cytosol_0] + L-alanylglycine [extracellular_0] → ADP [cytosol_0] + Phosphate [cytosol_0] + H+ [cytosol_0] + L-alanylglycine [cytosol_0]. oligopeptide transporting ATPase (EC 3.6.3.23, 3.A.1.5.-), encoded by Sporosarcina_sp._MAG_02__testmultiplegenomes.RAST.CDS.2007 or (Sporosarcina_sp._MAG_02__testmultiplegenomes.RAST.CDS.2583 or Sporosarcina_sp._MAG_02__testmultiplegenomes.RAST.CDS.622).
- H2O [cytosol_0] + ATP [cytosol_0] + ala-L-Thr-L [extracellular_0] → ADP [cytosol_0] + Phosphate [cytosol_0] + H+ [cytosol_0] + ala-L-Thr-L [cytosol_0]. Dipeptide transport via ABC system (ala-thr) (EC 3.A.1.5.-), encoded by Sporosarcina_sp._MAG_02__testmultiplegenomes.RAST.CDS.2007 or (Sporosarcina_sp._MAG_02__testmultiplegenomes.RAST.CDS.622 or Sporosarcina_sp._MAG_02__testmultiplegenomes.RAST.CDS.2583).
- PPi [cytosol_0] + H+ [cytosol_0] → PPi [extracellular_0] + H+ [extracellular_0]. phosphate ABC transporter permease protein, encoded by Sporosarcina_sp._MAG_02__testmultiplegenomes.RAST.CDS.537.
- H2O [cytosol_0] + ATP [cytosol_0] + ala-L-glu-L [extracellular_0] → ADP [cytosol_0] + Phosphate [cytosol_0] + H+ [cytosol_0] + ala-L-glu-L [cytosol_0]. Dipeptide transport via ABC system (ala-glu) (EC 3.A.1.5.-), encoded by Sporosarcina_sp._MAG_02__testmultiplegenomes.RAST.CDS.2007 or (Sporosarcina_sp._MAG_02__testmultiplegenomes.RAST.CDS.622 or Sporosarcina_sp._MAG_02__testmultiplegenomes.RAST.CDS.2583).
- H2O [cytosol_0] + ATP [cytosol_0] + Cd2+ [cytosol_0] → ADP [cytosol_0] + Phosphate [cytosol_0] + H+ [cytosol_0] + Cd2+ [extracellular_0]. Cadmium translocating P type ATPase (EC 3.6.3.3, 3.6.3.46, 3.A.3.-.-), encoded by Sporosarcina_sp._MAG_02__testmultiplegenomes.RAST.CDS.877 or Sporosarcina_sp._MAG_02__testmultiplegenomes.RAST.CDS.1674 or Sporosarcina_sp._MAG_02__testmultiplegenomes.RAST.CDS.51.
- H+ [extracellular_0] + K+ [extracellular_0] + Cd2+ [cytosol_0] ⇌ H+ [cytosol_0] + K+ [cytosol_0] + Cd2+ [extracellular_0]. cadminum transport out via antiport, encoded by Sporosarcina_sp._MAG_02__testmultiplegenomes.RAST.CDS.2806.
- H2O [cytosol_0] + ATP [cytosol_0] + Cbl [extracellular_0] → ADP [cytosol_0] + Phosphate [cytosol_0] + H+ [cytosol_0] + Cbl [cytosol_0]. Cob(1)alamin transport via ABC system (periplasm) (EC 3.6.3.33), encoded by Sporosarcina_sp._MAG_02__testmultiplegenomes.RAST.CDS.1921 or Sporosarcina_sp._MAG_02__testmultiplegenomes.RAST.CDS.1922 or Sporosarcina_sp._MAG_02__testmultiplegenomes.RAST.CDS.1923.
- H2O [cytosol_0] + ATP [cytosol_0] + Glycerol-3-phosphate [extracellular_0] → ADP [cytosol_0] + Phosphate [cytosol_0] + H+ [cytosol_0] + Glycerol-3-phosphate [cytosol_0]. ATP phosphohydrolase glycerol 3 phosphate importing (EC 3.6.3.20, 7.6.2.j), encoded by Sporosarcina_sp._MAG_02__testmultiplegenomes.RAST.CDS.2042 or Sporosarcina_sp._MAG_02__testmultiplegenomes.RAST.CDS.2041 or Sporosarcina_sp._MAG_02__testmultiplegenomes.RAST.CDS.2040.
- Ca2+ [cytosol_0] + H+ [extracellular_0] ⇌ Ca2+ [extracellular_0] + H+ [cytosol_0]. calcium transport in/out via proton antiporter (EC 2.A.19.-.-), encoded by Sporosarcina_sp._MAG_02__testmultiplegenomes.RAST.CDS.1075.
- H+ [extracellular_0] + L-Leucine [extracellular_0] ⇌ H+ [cytosol_0] + L-Leucine [cytosol_0]. Branched chain amino acid:H+ symporter (Leucine), encoded by Sporosarcina_sp._MAG_02__testmultiplegenomes.RAST.CDS.804.
- H+ [extracellular_0] + chromate [cytosol_0] ⇌ H+ [cytosol_0] + chromate [extracellular_0]. chromate transport out via proton antiport (EC 2.A.51.-.-), encoded by Sporosarcina_sp._MAG_02__testmultiplegenomes.RAST.CDS.399.
- H2O [cytosol_0] + ATP [cytosol_0] + Cys-Gly [extracellular_0] → ADP [cytosol_0] + Phosphate [cytosol_0] + H+ [cytosol_0] + Cys-Gly [cytosol_0]. oligopeptide transporting ATPase (EC 3.6.3.23, 3.A.1.5.-), encoded by Sporosarcina_sp._MAG_02__testmultiplegenomes.RAST.CDS.2007 or (Sporosarcina_sp._MAG_02__testmultiplegenomes.RAST.CDS.2585 or Sporosarcina_sp._MAG_02__testmultiplegenomes.RAST.CDS.1076) or (Sporosarcina_sp._MAG_02__testmultiplegenomes.RAST.CDS.3056 or Sporosarcina_sp._MAG_02__testmultiplegenomes.RAST.CDS.1078) or Sporosarcina_sp._MAG_02__testmultiplegenomes.RAST.CDS.1077 or (Sporosarcina_sp._MAG_02__testmultiplegenomes.RAST.CDS.2583 or Sporosarcina_sp._MAG_02__testmultiplegenomes.RAST.CDS.622).
- H+ [extracellular_0] + GLCN [extracellular_0] ⇌ H+ [cytosol_0] + GLCN [cytosol_0]. D gluconate transport via proton symport reversible, encoded by Sporosarcina_sp._MAG_02__testmultiplegenomes.RAST.CDS.2853.
- H2O [cytosol_0] + ATP [cytosol_0] + Ni2+ [extracellular_0] → ADP [cytosol_0] + Phosphate [cytosol_0] + H+ [cytosol_0] + Ni2+ [cytosol_0]. nickel transport via ABC system (EC 3.6.3.24, 7.2.2.i), encoded by Sporosarcina_sp._MAG_02__testmultiplegenomes.RAST.CDS.2586.
- H2O [cytosol_0] + ATP [cytosol_0] + hexanesulfonate [extracellular_0] → ADP [cytosol_0] + Phosphate [cytosol_0] + H+ [cytosol_0] + hexanesulfonate [cytosol_0]. hexanesulfonate transport via ABC system, encoded by Sporosarcina_sp._MAG_02__testmultiplegenomes.RAST.CDS.135.
- H2O [cytosol_0] + ATP [cytosol_0] + Gly-Met [extracellular_0] → ADP [cytosol_0] + Phosphate [cytosol_0] + H+ [cytosol_0] + Gly-Met [cytosol_0]. oligopeptide transporting ATPase (EC 3.6.3.23, 3.A.1.5.-), encoded by Sporosarcina_sp._MAG_02__testmultiplegenomes.RAST.CDS.2007 or (Sporosarcina_sp._MAG_02__testmultiplegenomes.RAST.CDS.622 or Sporosarcina_sp._MAG_02__testmultiplegenomes.RAST.CDS.2583).
- H2O [cytosol_0] + ATP [cytosol_0] + L-Methionine [extracellular_0] → ADP [cytosol_0] + Phosphate [cytosol_0] + L-Methionine [cytosol_0] + H+ [cytosol_0]. nonpolar amino acid transporting ATPase (EC 3.6.3.22), encoded by ((Sporosarcina_sp._MAG_02__testmultiplegenomes.RAST.CDS.2908 or Sporosarcina_sp._MAG_02__testmultiplegenomes.RAST.CDS.1831) and (Sporosarcina_sp._MAG_02__testmultiplegenomes.RAST.CDS.573 or Sporosarcina_sp._MAG_02__testmultiplegenomes.RAST.CDS.1832 or Sporosarcina_sp._MAG_02__testmultiplegenomes.RAST.CDS.2909)) or (Sporosarcina_sp._MAG_02__testmultiplegenomes.RAST.CDS.1806 or Sporosarcina_sp._MAG_02__testmultiplegenomes.RAST.CDS.1830).
- H+ [extracellular_0] + L-Methionine [extracellular_0] ⇌ H+ [cytosol_0] + L-Methionine [cytosol_0]. L-methionine reversible transport via proton symport, encoded by unknown gene.
- 0.5 O2 [cytosol_0] + 2.5 H+ [cytosol_0] + Ubiquinol-8 [cytosol_0] → H2O [cytosol_0] + 2.5 H+ [extracellular_0] + Ubiquinone-8 [cytosol_0]. cytochrome oxidase bo3 (ubiquinol-8: 2.5 protons), encoded by Sporosarcina_sp._MAG_02__testmultiplegenomes.RAST.CDS.446 or ((Sporosarcina_sp._MAG_02__testmultiplegenomes.RAST.CDS.186 or Sporosarcina_sp._MAG_02__testmultiplegenomes.RAST.CDS.2014 or Sporosarcina_sp._MAG_02__testmultiplegenomes.RAST.CDS.1654) and (Sporosarcina_sp._MAG_02__testmultiplegenomes.RAST.CDS.185 or Sporosarcina_sp._MAG_02__testmultiplegenomes.RAST.CDS.2013)) or Sporosarcina_sp._MAG_02__testmultiplegenomes.RAST.CDS.1445.
- H+ [extracellular_0] + Citrate [extracellular_0] ⇌ H+ [cytosol_0] + Citrate [cytosol_0]. Transport of citrate extracellular (EC 2.A.1.6.-), encoded by Sporosarcina_sp._MAG_02__testmultiplegenomes.RAST.CDS.1871.
- fe3 [extracellular_0] → fe3 [cytosol_0]. FE3t4, encoded by Sporosarcina_sp._MAG_02__testmultiplegenomes.RAST.CDS.700 and Sporosarcina_sp._MAG_02__testmultiplegenomes.RAST.CDS.699.
- H2O [cytosol_0] + ATP [cytosol_0] + ala-L-asp-L [extracellular_0] → ADP [cytosol_0] + Phosphate [cytosol_0] + H+ [cytosol_0] + ala-L-asp-L [cytosol_0]. oligopeptide transporting ATPase (EC 3.6.3.23, 3.A.1.5.-), encoded by Sporosarcina_sp._MAG_02__testmultiplegenomes.RAST.CDS.2007 or (Sporosarcina_sp._MAG_02__testmultiplegenomes.RAST.CDS.622 or Sporosarcina_sp._MAG_02__testmultiplegenomes.RAST.CDS.2583).
- H+ [extracellular_0] + L-Isoleucine [extracellular_0] ⇌ H+ [cytosol_0] + L-Isoleucine [cytosol_0]. Branched chain amino acid:H+ symporter (Isoleucine), encoded by Sporosarcina_sp._MAG_02__testmultiplegenomes.RAST.CDS.804.
- H2O [cytosol_0] + ATP [cytosol_0] + ethanesulfonate [extracellular_0] → ADP [cytosol_0] + Phosphate [cytosol_0] + H+ [cytosol_0] + ethanesulfonate [cytosol_0]. ethanesulfonate transport via ABC system, encoded by Sporosarcina_sp._MAG_02__testmultiplegenomes.RAST.CDS.135.
- H2O [cytosol_0] + ATP [cytosol_0] + Taurine [extracellular_0] → ADP [cytosol_0] + Phosphate [cytosol_0] + H+ [cytosol_0] + Taurine [cytosol_0]. ATP phosphohydrolase taurine importing (EC 3.6.3.36, 3.A.1.17.-), encoded by Sporosarcina_sp._MAG_02__testmultiplegenomes.RAST.CDS.135.
- H2O [cytosol_0] + ATP [cytosol_0] + Gly-Phe [extracellular_0] → ADP [cytosol_0] + Phosphate [cytosol_0] + H+ [cytosol_0] + Gly-Phe [cytosol_0]. Gly-Phe ABC transporters (EC 3.A.1.5.-), encoded by Sporosarcina_sp._MAG_02__testmultiplegenomes.RAST.CDS.2007 or (Sporosarcina_sp._MAG_02__testmultiplegenomes.RAST.CDS.622 or Sporosarcina_sp._MAG_02__testmultiplegenomes.RAST.CDS.2583).
- H+ [extracellular_0] + Carnitine [extracellular_0] ⇌ H+ [cytosol_0] + Carnitine [cytosol_0]. L-carnitine outward transport (H+ antiport), encoded by Sporosarcina_sp._MAG_02__testmultiplegenomes.RAST.CDS.476.
- H2O [cytosol_0] + ATP [cytosol_0] + Ferrichrome [extracellular_0] → ADP [cytosol_0] + Phosphate [cytosol_0] + H+ [cytosol_0] + Ferrichrome [cytosol_0]. ferrichrome transport via ABC system, encoded by Sporosarcina_sp._MAG_02__testmultiplegenomes.RAST.CDS.1360.
- H2O [cytosol_0] + ATP [cytosol_0] + D-Methionine [extracellular_0] → ADP [cytosol_0] + Phosphate [cytosol_0] + H+ [cytosol_0] + D-Methionine [cytosol_0]. D methionine transport via ABC system (EC 7.4.2.j), encoded by (Sporosarcina_sp._MAG_02__testmultiplegenomes.RAST.CDS.2908 or Sporosarcina_sp._MAG_02__testmultiplegenomes.RAST.CDS.1831) and (Sporosarcina_sp._MAG_02__testmultiplegenomes.RAST.CDS.573 or Sporosarcina_sp._MAG_02__testmultiplegenomes.RAST.CDS.1832 or Sporosarcina_sp._MAG_02__testmultiplegenomes.RAST.CDS.2909).
- L-Aspartate [extracellular_0] + H+ [extracellular_0] ⇌ L-Aspartate [cytosol_0] + H+ [cytosol_0]. Aspartate-H+ symport, encoded by Sporosarcina_sp._MAG_02__testmultiplegenomes.RAST.CDS.2146 or Sporosarcina_sp._MAG_02__testmultiplegenomes.RAST.CDS.1195 or Sporosarcina_sp._MAG_02__testmultiplegenomes.RAST.CDS.189 or Sporosarcina_sp._MAG_02__testmultiplegenomes.RAST.CDS.2910.
- L-Alanine [extracellular_0] + H+ [extracellular_0] ⇌ L-Alanine [cytosol_0] + H+ [cytosol_0]. L-alanine transport in via proton symport, encoded by Sporosarcina_sp._MAG_02__testmultiplegenomes.RAST.CDS.591.
- H2O [cytosol_0] + ATP [cytosol_0] + Butyro-betaine [extracellular_0] → ADP [cytosol_0] + Phosphate [cytosol_0] + H+ [cytosol_0] + Butyro-betaine [cytosol_0]. Butyro-betaine ABC transport, encoded by Sporosarcina_sp._MAG_02__testmultiplegenomes.RAST.CDS.1894 and Sporosarcina_sp._MAG_02__testmultiplegenomes.RAST.CDS.2921 and Sporosarcina_sp._MAG_02__testmultiplegenomes.RAST.CDS.1893.
- H2O [cytosol_0] + ATP [cytosol_0] + Gly-Cys [extracellular_0] → ADP [cytosol_0] + Phosphate [cytosol_0] + H+ [cytosol_0] + Gly-Cys [cytosol_0]. Gly-Cys ABC transporters (EC 3.A.1.5.-), encoded by (Sporosarcina_sp._MAG_02__testmultiplegenomes.RAST.CDS.2584 or Sporosarcina_sp._MAG_02__testmultiplegenomes.RAST.CDS.621 or Sporosarcina_sp._MAG_02__testmultiplegenomes.RAST.CDS.3054) or Sporosarcina_sp._MAG_02__testmultiplegenomes.RAST.CDS.2007 or (Sporosarcina_sp._MAG_02__testmultiplegenomes.RAST.CDS.2583 or Sporosarcina_sp._MAG_02__testmultiplegenomes.RAST.CDS.622) or (Sporosarcina_sp._MAG_02__testmultiplegenomes.RAST.CDS.3055 or Sporosarcina_sp._MAG_02__testmultiplegenomes.RAST.CDS.697).
- H2O [cytosol_0] + ATP [cytosol_0] + Putrescine [extracellular_0] → ADP [cytosol_0] + Phosphate [cytosol_0] + H+ [cytosol_0] + Putrescine [cytosol_0]. putrescine transport via ABC system (EC 3.6.3.31), encoded by Sporosarcina_sp._MAG_02__testmultiplegenomes.RAST.CDS.1247 or Sporosarcina_sp._MAG_02__testmultiplegenomes.RAST.CDS.1246 or Sporosarcina_sp._MAG_02__testmultiplegenomes.RAST.CDS.1249 or Sporosarcina_sp._MAG_02__testmultiplegenomes.RAST.CDS.1248.